# External stimuli response > carbon dioxide > sensing and signalling > bicarbonate signal transducer (RHC1)

Organism: Aquilegia oxysepala
Source: MapMan bin assignment (PLAZA 5.0)

Genes assigned to this bin (1):
- Aqoxy7G00596

Identifier: 26.2.1.1
Parent bin: External stimuli response > carbon dioxide > sensing and signalling
